Organism: Pichia inconspicua. Proteins placed by automatic annotation (unreviewed entries).

Member: glutamate synthase (NADH) (EC 1.4.1.14). Genes: CANINC_001553 (A0A4V4NFY2)
  2 L-glutamate + NAD(+) = L-glutamine + 2-oxoglutarate + NADH + H(+) [RHEA:13753]

Pathway: nitrogen metabolism (energy metabolism) in Pichia inconspicua.
